Pathway: Histidine metabolism - Deinococcus aetherius
KEGG pathway dah00340
Organism: Deinococcus aetherius (Prokaryotes > Bacteria > Deinococcota > Deinococcus)
Projected from a reference pathway through KEGG orthologs, so not all of it need apply to this organism.
Only part of this genome's gene assignments is listed here.
Class: Metabolism > Amino acid metabolism

Histidine biosynthesis, PRPP => histidine (module M00026, complete in this genome)
(1) 5-Phospho-alpha-D-ribose 1-diphosphate <=> 1-(5-Phospho-D-ribosyl)-ATP. 1-(5-Phospho-D-ribosyl)-ATP + Diphosphate <=> ATP + 5-Phospho-alpha-D-ribose 1-diphosphate (R01071, EC 2.4.2.17). Catalysed by ATP phosphoribosyltransferase: hisG (DAETH_19500); ATP phosphoribosyltransferase regulatory subunit: hisZ (DAETH_19490).
(2) 1-(5-Phospho-D-ribosyl)-ATP => Phosphoribosyl-AMP. 1-(5-Phospho-D-ribosyl)-ATP + H2O <=> Phosphoribosyl-AMP + Diphosphate (R04035, EC 3.6.1.31). Catalysed by phosphoribosyl-AMP cyclohydrolase / phosphoribosyl-ATP pyrophosphohydrolase: hisI (DAETH_26680).
(3) Phosphoribosyl-AMP => 5-(5-Phospho-D-ribosylaminoformimino)-1-(5-phosphoribosyl)-imidazole-4-carboxamide. Phosphoribosyl-AMP + H2O <=> 5-(5-Phospho-D-ribosylaminoformimino)-1-(5-phosphoribosyl)-imidazole-4-carboxamide (R04037, EC 3.5.4.19). Catalysed by phosphoribosyl-AMP cyclohydrolase / phosphoribosyl-ATP pyrophosphohydrolase: hisI.
(4) 5-(5-Phospho-D-ribosylaminoformimino)-1-(5-phosphoribosyl)-imidazole-4-carboxamide <=> N-(5'-Phospho-D-1'-ribulosylformimino)-5-amino-1-(5''-phospho-D-ribosyl)-4-imidazolecarboxamide (R04640, EC 5.3.1.16). Catalysed by phosphoribosylformimino-5-aminoimidazole carboxamide ribotide isomerase: hisA (DAETH_05530).
(5) N-(5'-Phospho-D-1'-ribulosylformimino)-5-amino-1-(5''-phospho-D-ribosyl)-4-imidazolecarboxamide => D-erythro-1-(Imidazol-4-yl)glycerol 3-phosphate. N-(5'-Phospho-D-1'-ribulosylformimino)-5-amino-1-(5''-phospho-D-ribosyl)-4-imidazolecarboxamide + L-Glutamine <=> D-erythro-1-(Imidazol-4-yl)glycerol 3-phosphate + 1-(5'-Phosphoribosyl)-5-amino-4-imidazolecarboxamide + L-Glutamate (R04558, EC 4.3.2.10). Catalysed by imidazole glycerol-phosphate synthase subunit HisF: hisF (DAETH_26670); imidazole glycerol-phosphate synthase subunit HisH: hisH (DAETH_17860).
(6) D-erythro-1-(Imidazol-4-yl)glycerol 3-phosphate => 3-(Imidazol-4-yl)-2-oxopropyl phosphate. D-erythro-1-(Imidazol-4-yl)glycerol 3-phosphate <=> 3-(Imidazol-4-yl)-2-oxopropyl phosphate + H2O (R03457, EC 4.2.1.19). Catalysed by imidazoleglycerol-phosphate dehydratase: hisB (DAETH_17880).
(7) 3-(Imidazol-4-yl)-2-oxopropyl phosphate <=> L-Histidinol phosphate. L-Histidinol phosphate + 2-Oxoglutarate <=> 3-(Imidazol-4-yl)-2-oxopropyl phosphate + L-Glutamate (R03243, EC 2.6.1.9). Catalysed by histidinol-phosphate aminotransferase: DAETH_00530, hisC (DAETH_30870).
(8) L-Histidinol phosphate => L-Histidinol. L-Histidinol phosphate + H2O <=> L-Histidinol + Orthophosphate (R03013, EC 3.1.3.15). Catalysed by histidinol-phosphatase (PHP family): hisK_2 (DAETH_25160).
(9) L-Histidinol => L-Histidinal. L-Histidinol + NAD+ <=> L-Histidinal + NADH + H+ (R03012, EC 1.1.1.23). Catalysed by histidinol dehydrogenase: hisD (DAETH_23130).
(10) L-Histidinal => L-Histidine. L-Histidinal + H2O + NAD+ <=> L-Histidine + NADH + H+ (R01163, EC 1.1.1.23). Catalysed by histidinol dehydrogenase: hisD.

Histidine degradation, histidine => N-formiminoglutamate => glutamate (module M00045, partly present)
(1) L-Histidine => Urocanate. L-Histidine <=> Urocanate + Ammonia (R01168, EC 4.3.1.3). Catalysed by histidine ammonia-lyase: hutH (DAETH_40670).
(2) Urocanate => 4-Imidazolone-5-propanoate. 4-Imidazolone-5-propanoate <=> Urocanate + H2O (R02914, EC 4.2.1.49). Catalysed by urocanate hydratase: hutU (DAETH_40710).
(3) 4-Imidazolone-5-propanoate => N-Formimino-L-glutamate. 4-Imidazolone-5-propanoate + H2O <=> N-Formimino-L-glutamate (R02288, EC 3.5.2.7). Catalysed by imidazolonepropionase: hutI (DAETH_40680).
(4) N-Formimino-L-glutamate => N-Formyl-L-glutamate. Reaction R02286.
(5) N-Formyl-L-glutamate => L-Glutamate. Reaction R00525.

Further reactions
- Imidazole-4-acetaldehyde => Imidazole-4-acetate. Imidazole-4-acetaldehyde + NAD+ + H2O <=> Imidazole-4-acetate + NADH + H+ (R04065, EC 1.2.1.3). Catalysed by aldehyde dehydrogenase (NAD+): putA (DAETH_05240).
- N-Methylhistamine => Methylimidazole acetaldehyde. N-Methylhistamine + H2O + Oxygen <=> Methylimidazole acetaldehyde + Ammonia + Hydrogen peroxide (R04674, EC 1.4.3.4). Catalysed by monoamine oxidase: aofH (DAETH_05390).

Modules complete in this genome
- Histidine biosynthesis, PRPP => histidine (M00026)
